KDO(2)-lipid A biosynthesis in Acinetobacter higginsii

Class: Glycolipid biosynthesis. Proteins placed by automatic annotation (unreviewed entries).

Sub-pathway: KDO(2)-lipid A from CMP-3-deoxy-D-manno-octulosonate and lipid IV(A)
Step 3 of 4: Kdo2-lipid IVA acyltransferase (EC 2.3.1.241). Genes: lpxL (F902_00217, N9RVR6)
  an alpha-Kdo-(2->4)-alpha-Kdo-(2->6)-lipid IVA + a fatty acyl-[ACP] = an alpha-Kdo-(2->4)-alpha-Kdo-(2->6)-(acyl)-lipid IVA + holo-[ACP] [RHEA:69396]

Not placed at a step:
Other members. Genes: acpP (F902_03614, N9RAE9)
